# Bacterial chemotaxis - Blautia pseudococcoides
KEGG pathway byl02030
Organism: Blautia pseudococcoides (Prokaryotes > Bacteria > Clostridia > Blautia)
Genes are placed on KEGG's reference pathway by orthology. The organism may not use every step.
Class: Cellular Processes > Cell motility

Interactions and regulation (reference wiring, genes placed by orthology)
- Key: -> activation, -| inhibition, => induced expression, =| repressed expression, --- binding, -+- dissociation, ..> indirect effect, -/- lost interaction, ... state change.
- A4V09_07890 [cheA] -> A4V09_07915 [cheY] (phosphorylation)
- A4V09_07915 [cheY] -+- A4V09_07905 [cheC]
- A4V09_07905 [cheC] --- A4V09_07900 [cheD]
- A4V09_07900 [cheD] -> A4V09_07910 [mcp] group (A4V09_07910 [mcp], A4V09_12095 [mcp], A4V09_15395 [mcp], A4V09_15410 [mcp])
- A4V09_07910 [mcp] group -> the complex of A4V09_07885 [cheW] + A4V09_07890 [cheA]
- A4V09_07920 [cheR] -> A4V09_07910 [mcp] group (methylation, inhibition)
- D-Ribose -> A4V09_21920 [rbsB]/A4V09_23340 [rbsB]
- D-Galactose -> A4V09_01345 [mglB]/A4V09_01375 [mglB]

Genes
- A4V09_07910: methyl-accepting chemotaxis protein [K03406]
- A4V09_12095: methyl-accepting chemotaxis protein [K03406]
- A4V09_15395: methyl-accepting chemotaxis protein [K03406]
- A4V09_15410: methyl-accepting chemotaxis protein [K03406]
- A4V09_21920: LacI family transcriptional regulator [K10439]
- A4V09_23340: ribose ABC transporter substrate-binding protein [K10439]
- A4V09_01345: sugar-binding protein [K10540]
- A4V09_01375: galactose ABC transporter substrate-binding protein [K10540]
- A4V09_07890: chemotaxis protein CheA [K03407; EC 2.7.13.3]
- A4V09_07885: hypothetical protein [K03408]
- A4V09_07915: two-component system response regulator [K03413]
- A4V09_07905: chemotaxis protein CheC [K03410]
- A4V09_07900: chemotaxis protein CheD [K03411; EC 3.5.1.44]
- A4V09_07920: chemotaxis protein CheR [K00575; EC 2.1.1.80]
